Solute transport > porins > outer membrane porin (OEP23)
Digitaria exilis, MapMan bin assignment (PLAZA 5.0)

Identifier: 24.4.3
Parent bin: Solute transport > porins

Genes assigned to this bin (2):
- Dexi9A01G0049560
- Dexi9B01G0049090
